Autophagy - animal - Eleginops maclovinus (Patagonian blennie)
KEGG pathway emac04140
Organism: Eleginops maclovinus (Patagonian blennie) (Eukaryotes > Animals > Fishes > other Teleostei)
Derived from the reference map by orthology, which does not show that the pathway is active here.
Class: Cellular Processes > Transport and catabolism

## Interactions and regulation (reference wiring, genes placed by orthology)
  The complex of igf1rb/igf1ra + insb/134872400 [INS] activates irs2b group (irs2b, irs4b, si:ch211-284e13.4, si:ch73-335l21.1, 134860795 [IRS2]).
  The complex of igf1rb/igf1ra + insb/134872400 [INS] indirectly activates hrasb group (hrasb, kras, mrasa, rras2, rras, zgc:55558).
  irs2b group activates pik3cd group (pik3cd, pik3cb, pik3r2, pik3r1, pik3r3b, 134866128 [PIK3CA_B_D], 134869576 [PIK3CA_B_D], 134865729 [PIK3R1_2_3], 134869506 [PIK3R1_2_3], 134873278 [PIK3R1_2_3]).
  pik3cd group activates Phosphatidylinositol-3,4,5-trisphosphate by phosphorylation.
  Phosphatidylinositol-3,4,5-trisphosphate activates pdpk1b.
  pdpk1b activates akt3b group (akt3b, akt2, akt1, 134871875 [AKT], 134871879 [AKT]) by phosphorylation.
  akt3b group inhibits the complex of tsc2 + tsc1b/tsc1a by phosphorylation.
  The complex of tsc2 + tsc1b/tsc1a inhibits rheb/rhebl1.
  rheb/rhebl1 activates the complex of rptor + deptor/si:dkeyp-97e7.9 + mtor + akt1s1 + mlst8.
  The complex of rptor + deptor/si:dkeyp-97e7.9 + mtor + akt1s1 + mlst8 activates igbp1 and rps6kb1a/rps6kb1b/134864249 [RPS6KB].
  The complex of rptor + deptor/si:dkeyp-97e7.9 + mtor + akt1s1 + mlst8 inhibits ulk1b/ulk1a/ulk2 and atg13 by phosphorylation.
  rps6kb1a/rps6kb1b/134864249 [RPS6KB] indirectly inhibits irs2b group.
  igbp1 activates ppp2cab/134860302 [PPP2C]/134872990 [PPP2C].
  ppp2cab/134860302 [PPP2C]/134872990 [PPP2C] inhibits ulk1b/ulk1a/ulk2 by dephosphorylation.
  ulk1b/ulk1a/ulk2 activates atg2a/atg2b, rb1cc1, atg13, becn1, ambra1b and smcr8b/smcr8a by phosphorylation.
  ulk1b/ulk1a/ulk2 activates atg14.
  ulk1b/ulk1a/ulk2 binds atg101.
  atg13 activates atg9b/atg9a, atg14 and vmp1/134872027 [VMP1].
  atg13 binds rb1cc1 and atg101.
  rb1cc1 activates atg16l1/atg16l2.
  vmp1/134872027 [VMP1] activates becn1.
  becn1 activates nrbf2b and pik3c3.
  nrbf2b activates pik3c3.
  pik3c3 activates 1-Phosphatidyl-D-myo-inositol by phosphorylation.
  atg14 activates nrbf2b.
  atg14 binds becn1.
  atg2a/atg2b binds wipi2 group (wipi2, wipi1, wdr45, wdr45b, 134871340 [WIPI1_2]).
  wipi2 group activates atg16l1/atg16l2.
  ambra1b activates becn1 by phosphorylation.
  ambra1b activates traf6.
  traf6 activates ulk1b/ulk1a/ulk2 by ubiquitination.
  hrasb group indirectly activates pdpk1b.
  hrasb group activates raf1a.
  raf1a activates map2k1/map2k2b/map2k2a by phosphorylation.
  map2k1/map2k2b/map2k2a activates mapk1/mapk3 by phosphorylation.
  mapk1/mapk3 activates the complex of tsc2 + tsc1b/tsc1a by phosphorylation.
  ptenb/134858761 [PTEN] inhibits Phosphatidylinositol-3,4,5-trisphosphate by dephosphorylation.
  deptor/si:dkeyp-97e7.9 inhibits mtor.
  The complex of tbk1 + tank activates smcr8b/smcr8a by phosphorylation.
  The complex of c9orf72 + wdr41 + smcr8b/smcr8a activates rab42a group (rab42a, 134865817 [RAB8A], 134869470 [RAB8A], 134871568 [RAB39B], 134875800 [RAB39B]).
  rab42a group binds GDP.
  rab42a group binds GTP.
  rab42a group activates sqstm1.
  rab1ba/134858565 [RAB1A]/134864227 [RAB1A] activates c9orf72.
  c9orf72 binds ulk1b/ulk1a/ulk2, atg13 and rb1cc1.
  epas1a/hif1al/hif1aa indirectly activates ddit4/134858412 [DDIT4] and bnip4/zgc:73226.
  bnip4/zgc:73226 inhibits rheb/rhebl1 and the complex of bcl2b + bcl2l1/134883569 [BCL2L1].
  The complex of bcl2b + bcl2l1/134883569 [BCL2L1] inhibits becn1.
  ddit4/134858412 [DDIT4] activates the complex of tsc2 + tsc1b/tsc1a.
  prkcda/134882874 [PRKCD] activates mapk8a group (mapk8a, mapk9, mapk10, mapk8b).
  mapk8a group inhibits the complex of bcl2b + bcl2l1/134883569 [BCL2L1] by phosphorylation.
  The complex of rraga + rragca/rragcb/rragd activates the complex of rptor + deptor/si:dkeyp-97e7.9 + mtor + akt1s1 + mlst8.
  mlst8 binds mtor.
  stk11 activates prkaa1/prkaa2 by phosphorylation.
  prkaa1/prkaa2 activates the complex of tsc2 + tsc1b/tsc1a by phosphorylation.
  prkaa1/prkaa2 inhibits rptor by phosphorylation.
  rptor binds mtor.
  134868539 [CAMKK2] activates prkaa1/prkaa2 by phosphorylation.
  map3k7/134881884 [MAP3K7] activates prkaa1/prkaa2 by phosphorylation.
  prkacab group (prkacab, prkacbb, prkacba, prkacaa) inhibits prkaa1/prkaa2, ulk1b/ulk1a/ulk2, atg13 and gabarapl2 group (gabarapl2, gabarapa, map1lc3cl, map1lc3c, map1lc3b, map1lc3a, zgc:92606, 134863473 [GABARAP]) by phosphorylation.
  prkacab group activates akt1s1 by phosphorylation.
  akt1s1 inhibits mtor and rptor.
  134882989 [ITPR1]/134883603 [ITPR1] inhibits becn1.
  tp53inp2b activates vmp1/134872027 [VMP1] and gabarapl2 group.
  stx17 activates atg14.
  supt20h activates atg9b/atg9a.
  sh3glb1a/134881076 [SH3GLB1] activates uvrag and atg9b/atg9a.
  uvrag indirectly inhibits atg14.
  uvrag activates rubcn and becn1.
  rubcn indirectly inhibits pik3c3.
  ern2/134878361 [ERN1] indirectly activates mapk8a group.
  eif2ak3 activates eif2s1b by phosphorylation.
  eif2ak4 activates eif2s1b by phosphorylation.
  dapk2a group (dapk2a, dapk3, dapk1, dapk2b, si:dkey-240h12.4) activates becn1 by phosphorylation.
  badb inhibits the complex of bcl2b + bcl2l1/134883569 [BCL2L1].
  hmgb1b/134872561 [HMGB1] activates becn1.
  pik3r4 activates pik3c3.
  mtmr4/mtmr3 inhibits 1-Phosphatidyl-1D-myo-inositol 3-phosphate by dephosphorylation.
  1-Phosphatidyl-1D-myo-inositol 3-phosphate activates wipi2 group and zfyve1/si:ch211-11n16.2/134881604 [ZFYVE1].
  mtmr14 inhibits 1-Phosphatidyl-1D-myo-inositol 3-phosphate by dephosphorylation.
  atg7 activates atg12 and gabarapl2 group.
  atg12 binds atg5.
  atg10 activates atg12.
  atg16l1/atg16l2 binds the complex of atg5 + atg12.
  rab33ba/134864519 [RAB33B]/zgc:101559 activates atg16l1/atg16l2.
  The complex of atg12 + atg5 + atg16l1/atg16l2 activates atg3.
  The complex of atg12 + atg5 + atg16l1/atg16l2 indirectly activates gabarapl2 group.
  atg3 activates gabarapl2 group.
  prkcq indirectly activates gabarapl2 group.
  atg4da group (atg4da, atg4b, atg4c, 134877898 [ATG4]) activates gabarapl2 group.
  134866999 [CFLAR] inhibits atg3.
  Phosphatidylethanolamine binds gabarapl2 group.
  gabarapl2 group binds sqstm1 group (sqstm1, nbr1a, nbr1b, optn, calcoco2, tax1bp1b, tax1bp1a, wdfy3).
  sqstm1 group binds uba52 group (uba52, rps27a, ubb, 134868820 [UBB_C]).
  stx17 binds snap29.
  snap29 binds vamp8/si:ch73-234b20.5.
  ykt6 binds snap29.
  snap29 binds stx7l.
  gabarapl2 group binds epg5, plekhm1, vps11 group (vps11, vps16, vps18, vps33a, vps39, vps41) and birc6.
  epg5 binds si:dkey-13a21.4/134882697 [RAB7A]/134882735 [RAB7A].
  vps11 group binds si:dkey-13a21.4/134882697 [RAB7A]/134882735 [RAB7A].
  plekhm1 binds si:dkey-13a21.4/134882697 [RAB7A]/134882735 [RAB7A].

## Genes
  pik3c3 (134872804): phosphatidylinositol 3-kinase catalytic subunit type 3 [K00914; EC 2.7.1.137]
  pik3cd (134863333): phosphatidylinositol 4,5-bisphosphate 3-kinase catalytic subunit delta isoform isoform X1 [K00922; EC 2.7.1.153]
  134866128: phosphatidylinositol 4,5-bisphosphate 3-kinase catalytic subunit alpha isoform [K00922; EC 2.7.1.153]
  134869576: phosphatidylinositol 4,5-bisphosphate 3-kinase catalytic subunit alpha isoform-like [K00922; EC 2.7.1.153]
  pik3cb (134880313): LOW QUALITY PROTEIN: phosphatidylinositol 4,5-bisphosphate 3-kinase catalytic subunit beta isoform [K00922; EC 2.7.1.153]
  134858761: phosphatidylinositol 3,4,5-trisphosphate 3-phosphatase and dual-specificity protein phosphatase PTEN isoform X1 [K01110; EC 3.1.3.16, 3.1.3.48, 3.1.3.67]
  ptenb (134870375): LOW QUALITY PROTEIN: phosphatidylinositol 3,4,5-trisphosphate 3-phosphatase and dual-specificity protein phosphatase PTEN [K01110; EC 3.1.3.16, 3.1.3.48, 3.1.3.67]
  ctsba (134863141): cathepsin B [K01363; EC 3.4.22.1]
  cts12 (134869074): procathepsin L [K01365; EC 3.4.22.15]
  ctsla (134873518): cathepsin La [K01365; EC 3.4.22.15]
  ctsl.1 (134881141): cathepsin L.1 [K01365; EC 3.4.22.15]
  ctsd (134862937): cathepsin D [K01379; EC 3.4.23.5]
  napsa (134877655): napsin-A [K01379; EC 3.4.23.5]
  badb (134875663): BCL2 associated agonist of cell death b isoform X1 [K02158]
  bcl2b (134865945): apoptosis regulator Bcl-2 isoform X1 [K02161]
  134865729: phosphatidylinositol 3-kinase regulatory subunit gamma-like [K02649]
  pik3r2 (134865816): phosphatidylinositol 3-kinase regulatory subunit beta isoform X1 [K02649]
  pik3r1 (134868191): phosphatidylinositol 3-kinase regulatory subunit alpha [K02649]
  pik3r3b (134869270): phosphoinositide-3-kinase, regulatory subunit 3b (gamma) isoform X1 [K02649]
  134869506: phosphatidylinositol 3-kinase regulatory subunit gamma-like isoform X1 [K02649]
  134873278: phosphatidylinositol 3-kinase regulatory subunit alpha-like [K02649]
  hrasb (134876142): HRas proto-oncogene, GTPase b isoform X1 [K02833]
  uba52 (134869511): ubiquitin-large subunit ribosomal protein L40e [K02927]
  rps27a (134858932): ubiquitin-40S ribosomal protein S27a [K02977]
  traf6 (134863706): TNF receptor-associated factor 6 [K03175; EC 2.3.2.27]
  eif2s1b (134876623): eukaryotic translation initiation factor 2 subunit 1b [K03237]
  prkacab (134864525): LOW QUALITY PROTEIN: cAMP-dependent protein kinase catalytic subunit alpha [K04345; EC 2.7.11.11]
  prkacbb (134866033): protein kinase, cAMP-dependent, catalytic, beta b [K04345; EC 2.7.11.11]
  prkacba (134869312): protein kinase, cAMP-dependent, catalytic, beta a isoform X1 [K04345; EC 2.7.11.11]
  prkacaa (134877550): protein kinase, cAMP-dependent, catalytic, alpha, genome duplicate a isoform X1 [K04345; EC 2.7.11.11]
  raf1a (134865609): raf-1 proto-oncogene, serine/threonine kinase a isoform X1 [K04366; EC 2.7.11.1]
  map2k1 (134879440): dual specificity mitogen-activated protein kinase kinase 1 [K04368; EC 2.7.12.2]
  map2k2b (134866187): dual specificity mitogen-activated protein kinase kinase 2b [K04369; EC 2.7.12.2]
  map2k2a (134869745): dual specificity mitogen-activated protein kinase kinase 2a [K04369; EC 2.7.12.2]
  mapk1 (134873272): mitogen-activated protein kinase 1 [K04371; EC 2.7.11.24]
  mapk3 (134877926): mitogen-activated protein kinase 3 [K04371; EC 2.7.11.24]
  134860302: serine\/threonine-protein phosphatase 2A catalytic subunit alpha isoform-like [K04382; EC 3.1.3.16]
  ppp2cab (134872330): serine\/threonine-protein phosphatase 2A catalytic subunit alpha isoform [K04382; EC 3.1.3.16]
  134872990: serine\/threonine-protein phosphatase 2A catalytic subunit beta isoform [K04382; EC 3.1.3.16]
  map3k7 (134876825): mitogen-activated protein kinase kinase kinase 7 isoform X1 [K04427; EC 2.7.11.25]
  134881884: mitogen-activated protein kinase kinase kinase 7-like [K04427; EC 2.7.11.25]
  mapk8a (134859047): mitogen-activated protein kinase 8 isoform X1 [K04440; EC 2.7.11.24]
  mapk9 (134859865): mitogen-activated protein kinase 9 isoform X1 [K04440; EC 2.7.11.24]
  mapk10 (134868533): mitogen-activated protein kinase 10 isoform X1 [K04440; EC 2.7.11.24]
  mapk8b (134870548): mitogen-activated protein kinase 8 isoform X1 [K04440; EC 2.7.11.24]
  akt3b (134865040): RAC-gamma serine/threonine-protein kinase [K04456; EC 2.7.11.1]
  134871875: RAC-beta serine/threonine-protein kinase-like [K04456; EC 2.7.11.1]
  134871879: RAC-beta serine/threonine-protein kinase-like [K04456; EC 2.7.11.1]
  akt2 (134880032): RAC-beta serine/threonine-protein kinase [K04456; EC 2.7.11.1]
  akt1 (134881467): RAC-alpha serine/threonine-protein kinase [K04456; EC 2.7.11.1]
  insb (134860340): preproinsulin b [K04526]
  134872400: insulin-like [K04526]
  bcl2l1 (134861746): bcl-2-like protein 1 [K04570]
  134883569: bcl-2-like protein 1 [K04570]
  134864249: ribosomal protein S6 kinase beta-2-like isoform X1 [K04688; EC 2.7.11.1]
  rps6kb1a (134871617): ribosomal protein S6 kinase beta-1 isoform X1 [K04688; EC 2.7.11.1]
  rps6kb1b (134880017): ribosomal protein S6 kinase beta-1 [K04688; EC 2.7.11.1]
  134866999: CASP8 and FADD-like apoptosis regulator [K04724]
  134882989: inositol 1,4,5-triphosphate receptor type 1 [K04958]
  134883603: inositol 1,4,5-triphosphate receptor type 1 [K04958]
  igf1rb (134863593): insulin-like growth factor 1b receptor isoform X1 [K05087; EC 2.7.10.1]
  igf1ra (134876718): LOW QUALITY PROTEIN: insulin-like growth factor 1a receptor [K05087; EC 2.7.10.1]
  tbk1 (134879216): LOW QUALITY PROTEIN: serine/threonine-protein kinase TBK1 [K05410; EC 2.7.11.10]
  134882874: protein kinase C delta type-like [K06068; EC 2.7.11.13]
  prkcda (134882887): protein kinase C, delta a [K06068; EC 2.7.11.13]
  pdpk1b (134870788): 3-phosphoinositide-dependent protein kinase 1 [K06276; EC 2.7.11.1]
  lamp2 (134860034): lysosome-associated membrane glycoprotein 2 isoform X1 [K06528]
  lamp1a (134863154): lysosome-associated membrane glycoprotein 1a [K06528]
  lamp1b (134867085): lysosome-associated membrane glycoprotein 1b [K06528]
  134860795: insulin receptor substrate 2-like isoform X1 [K07187]
  irs2b (134867157): LOW QUALITY PROTEIN: insulin receptor substrate 2 [K07187]
  irs4b (134875976): insulin receptor substrate 2-B [K07187]
  prkaa1 (134868340): 5'-AMP-activated protein kinase catalytic subunit alpha-1 [K07198; EC 2.7.11.31]
  prkaa2 (134869926): 5'-AMP-activated protein kinase catalytic subunit alpha-2 [K07198; EC 2.7.11.31]
  mtor (134867502): LOW QUALITY PROTEIN: serine/threonine-protein kinase mTOR [K07203; EC 2.7.11.1]
  rptor (134864950): regulatory-associated protein of mTOR isoform X1 [K07204]
  tsc1b (134868553): TSC complex subunit 1b isoform X1 [K07206]
  tsc1a (134873741): TSC complex subunit 1a isoform X1 [K07206]
  tsc2 (134864423): tuberin isoform X1 [K07207]
  rheb (134865524): GTP-binding protein Rheb [K07208]
  rhebl1 (134882495): ras homolog, mTORC1 binding like 1 [K07208]
  stk11 (134865815): serine\/threonine-protein kinase STK11 [K07298; EC 2.7.11.1]
  134868539: calcium\/calmodulin-dependent protein kinase kinase 2 isoform X1 [K07359; EC 2.7.11.17]
  kras (134859177): GTPase KRas isoform X1 [K07827]
  zgc:55558 (134877937): GTPase KRas [K07827]
  rras2 (134863172): ras-related protein R-Ras2 [K07830]
  rras (134878175): ras-related protein R-Ras [K07830]
  mrasa (134867205): Ras-related protein M-Ras [K07831]
  134858565: ras-related protein ORAB-1-like isoform X1 [K07874]
  134864227: ras-related protein ORAB-1 [K07874]
  rab1ba (134875766): zRAB1B, member RAS oncogene family a [K07874]
  si:dkey-13a21.4 (134882649): ras-related protein Rab-7a [K07897; EC 3.6.5.2]
  134882697: ras-related protein rab7-like [K07897; EC 3.6.5.2]
  134882735: ras-related protein rab7 isoform X1 [K07897; EC 3.6.5.2]
  134865817: ras-related protein Rab-8A-like [K07901]
  134869470: ras-related protein Rab-8A [K07901]
  rab33ba (134859934): RAB33B, member RAS oncogene family a [K07920]
  134864519: ras-related protein Rab-33B-like [K07920]
  zgc:101559 (134866904): ras-related protein Rab-33B-like isoform X1 [K07920]
  134871568: ras-related protein Rab-39B-like [K07925]
  rab42a (134874444): ras-related protein Rab-42a [K07925]
  134875800: ras-related protein Rab-39B [K07925]
  mlst8 (134870395): LOW QUALITY PROTEIN: target of rapamycin complex subunit lst8 [K08266]
  epas1a (134871006): endothelial PAS domain-containing protein 1 [K08268]
  hif1al (134879706): hypoxia inducible factor 1 subunit alpha, like isoform X1 [K08268]
  hif1aa (134881435): hypoxia inducible factor 1 subunit alpha a isoform X1 [K08268]
  ulk2 (134879998): serine\/threonine-protein kinase ULK2 [K08269; EC 2.7.11.1]
  134858412: DNA-damage-inducible transcript 4 [K08270]
  ddit4 (134870758): DNA-damage-inducible transcript 4 [K08270]
  atg13 (134861059): autophagy-related protein 13 isoform X1 [K08331]
  pik3r4 (134862236): phosphoinositide 3-kinase regulatory subunit 4 isoform X1 [K08333; EC 2.7.11.1]
  becn1 (134870704): LOW QUALITY PROTEIN: beclin-1 [K08334]
  atg12 (134861793): ubiquitin-like protein ATG12 [K08336]
  atg7 (134883379): ubiquitin-like modifier-activating enzyme ATG7 [K08337]
  atg5 (134862296): autophagy protein 5 [K08339]
  zgc:92606 (134861792): gamma-aminobutyric acid receptor-associated protein-like 1 [K08341]
  134863473: gamma-aminobutyric acid receptor-associated protein-like 2 [K08341]
  gabarapl2 (134875439): gamma-aminobutyric acid receptor-associated protein-like 2 [K08341]
  gabarapa (134875655): GABA(A) receptor-associated protein a [K08341]
  atg4da (134864922): cysteine protease atg4da [K08342; EC 3.4.22.-]
  atg4b (134869769): cysteine protease ATG4B isoform X1 [K08342; EC 3.4.22.-]
  atg4c (134869989): cysteine protease ATG4C [K08342; EC 3.4.22.-]
  134877898: cysteine protease atg4da-like isoform X1 [K08342; EC 3.4.22.-]
  atg3 (134860743): ubiquitin-like-conjugating enzyme ATG3 [K08343]
  stx7l (134876985): syntaxin-7 [K08488]
  stx17 (134861583): syntaxin-17 [K08491]
  snap29 (134874156): synaptosomal-associated protein 29 [K08509]
  si:ch73-234b20.5 (134868869): vesicle-associated membrane protein 8 isoform X1 [K08512]
  vamp8 (134873484): vesicle-associated membrane protein 8 [K08512]
  ykt6 (134873982): synaptobrevin homolog YKT6 [K08516]
  134868820: ubiquitin B/C [K08770]
  ubb (134872555): ubiquitin B/C [K08770]
  dapk2a (134863892): death-associated protein kinase 2a [K08803; EC 2.7.11.1]
  dapk3 (134865551): death-associated protein kinase 3 [K08803; EC 2.7.11.1]
  dapk1 (134873550): death-associated protein kinase 1 [K08803; EC 2.7.11.1]
  si:dkey-240h12.4 (134874689): death-associated protein kinase 2 isoform X1 [K08803; EC 2.7.11.1]
  dapk2b (134876584): LOW QUALITY PROTEIN: death-associated protein kinase 2 [K08803; EC 2.7.11.1]
  ern2 (134864725): serine\/threonine-protein kinase\/endoribonuclease IRE1 isoform X1 [K08852; EC 2.7.11.1, 3.1.26.-]
  134878361: serine\/threonine-protein kinase\/endoribonuclease IRE1-like [K08852; EC 2.7.11.1, 3.1.26.-]
  eif2ak3 (134881598): eukaryotic translation initiation factor 2-alpha kinase 3 isoform X1 [K08860; EC 2.7.11.1]
  map1lc3cl (134859808): microtubule-associated proteins 1A/1B light chain 3C [K10435]
  map1lc3c (134864895): microtubule-associated proteins 1A/1B light chain 3C [K10435]
  map1lc3b (134875190): microtubule-associated proteins 1A/1B light chain 3B [K10435]
  map1lc3a (134882541): microtubule-associated proteins 1A/1B light chain 3A [K10435]
  birc6 (134858709): baculoviral IAP repeat-containing protein 6 [K10586; EC 2.3.2.23]
  134872561: high mobility group-T protein-like [K10802]
  hmgb1b (134880662): high mobility group protein B1b [K10802]
  134881076: endophilin-B1-like isoform X1 [K11248]
  sh3glb1a (134883955): endophilin-B1a [K11248]
  tank (134867507): TRAF family member-associated NF-kappa-B activator [K12650]
  sqstm1 (134863208): sequestosome-1 isoform X1 [K14381]
  bnip4 (134858598): BCL2 interacting protein 4 isoform X1 [K15464]
  zgc:73226 (134868628): BCL2\/adenovirus E1B 19 kDa protein-interacting protein 3 [K15464]
  si:ch211-284e13.4 (134871912): insulin receptor substrate 1-B [K16172]
  si:ch73-335l21.1 (134876328): insulin receptor substrate 1-B [K16172]
  akt1s1 (134878007): uncharacterized protein akt1s1 [K16184]
  rraga (134871571): Ras-related GTP-binding protein A/B [K16185]
  rragca (134861587): Ras-related GTP-binding protein C/D [K16186]
  rragcb (134874465): Ras-related GTP-binding protein C/D [K16186]
  rragd (134881702): Ras-related GTP-binding protein C/D [K16186]
  eif2ak4 (134881311): eIF-2-alpha kinase GCN2 isoform X1 [K16196; EC 2.7.11.1]
  rb1cc1 (134866089): RB1-inducible coiled-coil protein 1 isoform X1 [K17589]
  zfyve1 (134876701): zinc finger FYVE domain-containing protein 1 [K17603]
  si:ch211-11n16.2 (134880406): zinc finger FYVE domain-containing protein 1 [K17603]
  134881604: zinc finger FYVE domain-containing protein 1-like [K17603]
  igbp1 (134859280): LOW QUALITY PROTEIN: immunoglobulin-binding protein 1 [K17606]
  atg10 (134865575): ubiquitin-like-conjugating enzyme ATG10 isoform X1 [K17888]
  atg14 (134881217): beclin 1-associated autophagy-related key regulator [K17889]
  atg16l1 (134880153): autophagy-related protein 16-1 isoform X1 [K17890]
  atg2a (134859718): autophagy-related protein 2 homolog A [K17906]
  atg2b (134881457): autophagy-related protein 2 homolog B isoform X1 [K17906]
  atg9b (134865393): autophagy-related protein 9B [K17907]
  atg9a (134881698): autophagy-related protein 9A [K17907]
  134871340: WD repeat domain phosphoinositide-interacting protein 1-like isoform X1 [K17908]
  wipi2 (134877653): WD repeat domain phosphoinositide-interacting protein 2 isoform X1 [K17908]
  wipi1 (134878317): WD repeat domain phosphoinositide-interacting protein 1 isoform X1 [K17908]
  ambra1b (134878896): LOW QUALITY PROTEIN: activating molecule in BECN1-regulated autophagy protein 1B [K17985]
  nbr1a (134871199): NBR1 autophagy cargo receptor a isoform X1 [K17987]
  nbr1b (134878413): LOW QUALITY PROTEIN: next to BRCA1 gene 1 protein [K17987]
  prkcq (134879263): protein kinase C theta type isoform X1 [K18052; EC 2.7.11.13]
  mtmr4 (134872280): myotubularin-related protein 4 isoform X1 [K18082; EC 3.1.3.48, 3.1.3.64, 3.1.3.95]
  mtmr3 (134873389): LOW QUALITY PROTEIN: myotubularin-related protein 3 [K18082; EC 3.1.3.48, 3.1.3.64, 3.1.3.95]
  mtmr14 (134882589): myotubularin-related protein 14 isoform X1 [K18086; EC 3.1.3.64, 3.1.3.95]
  rubcn (134869211): run domain Beclin-1-interacting and cysteine-rich domain-containing protein isoform X1 [K19330]
  atg101 (134871978): autophagy-related protein 101 [K19730]
  optn (134878899): optineurin [K19946]
  vps11 (134871864): vacuolar protein sorting-associated protein 11 homolog isoform X1 [K20179]
  vps16 (134860678): vacuolar protein sorting-associated protein 16 homolog [K20180]
  vps18 (134877091): LOW QUALITY PROTEIN: vacuolar protein sorting-associated protein 18 homolog [K20181]
  vps33a (134873712): vacuolar protein sorting-associated protein 33A [K20182]
  vps39 (134881588): vam6\/Vps39-like protein [K20183]
  vps41 (134858018): vacuolar protein sorting-associated protein 41 homolog [K20184]
  deptor (134861800): DEP domain-containing mTOR-interacting protein [K20402]
  si:dkeyp-97e7.9 (134882476): DEP domain-containing mTOR-interacting protein [K20402]
  atg16l2 (134879951): protein Atg16l2 [K20868]
  supt20h (134872507): transcription factor SPT20 homolog isoform X1 [K21245]
  nrbf2b (134870584): nuclear receptor-binding factor 2b isoform X1 [K21246]
  tp53inp2b (134871877): tumor protein p53-inducible nuclear protein 2 [K21247]
  134872027: vacuole membrane protein 1 [K21248]
  vmp1 (134880189): vacuole membrane protein 1 [K21248]
  uvrag (134872491): UV radiation resistance-associated gene protein [K21249]
  tax1bp1b (134861639): LOW QUALITY PROTEIN: tax1-binding protein 1 homolog B [K21347]
  tax1bp1a (134875155): tax1-binding protein 1 homolog A isoform X1 [K21347]
  calcoco2 (134870516): calcium-binding and coiled-coil domain-containing protein 2 isoform X1 [K21348]
  ulk1b (134868522): LOW QUALITY PROTEIN: serine\/threonine-protein kinase ULK1 [K21357; EC 2.7.11.1]
  ulk1a (134873254): serine\/threonine-protein kinase ULK1a isoform X1 [K21357; EC 2.7.11.1]
  wdfy3 (134873290): WD repeat and FYVE domain-containing protein 3 [K22262]
  wdr45 (134868046): WD repeat domain phosphoinositide-interacting protein 4 isoform X1 [K22991]
  wdr45b (134870373): WD repeat domain phosphoinositide-interacting protein 3 [K22991]
  plekhm1 (134870890): LOW QUALITY PROTEIN: pleckstrin homology domain-containing family M member 1 [K23282]
  c9orf72 (134881867): guanine nucleotide exchange factor C9orf72 homolog isoform X1 [K23609]
  wdr41 (134868160): WD repeat-containing protein 41 [K23610]
  smcr8b (134864317): guanine nucleotide exchange protein smcr8b [K23611]
  smcr8a (134877635): guanine nucleotide exchange protein smcr8a isoform X1 [K23611]
  epg5 (134873843): ectopic P granules protein 5 homolog [K23883]
